One subsystem of Gut microbiome atlas model msp_0656, a genome-scale metabolic model of Succinatimonas sp. UBA2849 & sp. CAG:777 (metagenomic species pangenome msp_0656): 16 reactions.
The model file names no subsystems; reactions are grouped by the subsystem or pathway that their identifiers have in BiGG, VMH, KEGG or MetaCyc, so a group may be only a fragment of its pathway.

1. 5-Aminolevulinate hydro-lyase(adding 5-aminolevulinate and, EC 4.2.1.24
   2 5-Aminolevulinate => 2 H2O + H+ + Porphobilinogen  (cytosol)

2. Porphobilinogen ammonia-lyase (polymerizing), EC 2.5.1.61, 4.3.1.8
   H2O + 4 Porphobilinogen => 4 NH3 + Hydroxymethylbilane  (cytosol)

3. Hydroxymethylbilane hydro-lyase(cyclizing), EC 4.2.1.75
   Hydroxymethylbilane <=> H2O + UroporphyrinogenIII  (cytosol)

4. S-Adenosyl-L-methionine:uroporphyrin-III C-methyltransferase, EC 2.1.1.107
   2 S-Adenosyl-L-methionine + UroporphyrinogenIII <=> 2 S-Adenosyl-homocysteine + 2 H+ + Precorrin 2  (cytosol)

5. Uroporphyrinogen-III carboxy-lyase, EC 4.1.1.37
   4 H+ + UroporphyrinogenIII <=> 4 CO2 + CoproporphyrinogenIII  (cytosol)

6. coproporphyrinogen-III:S-adenosyl-L-methionine, EC 1.3.99.22
   2 S-Adenosyl-L-methionine + CoproporphyrinogenIII <=> 2 CO2 + 2 L-Methionine + ProtoporphyrinogenIX + 2 5'-Deoxyadenosine  (cytosol)

7. Fe(II):oxygen oxidoreductase, EC 1.16.3.1
   O2 + 4 H+ + 4 Fe2+ => 2 H2O + 4 fe3  (cytosol)

8. Protoporphyrin ferro-lyase, EC 4.99.1.1
   Protoporphyrin + Fe2+ => Heme + 2 H+  (cytosol)

9. (S)-4-Amino-5-oxopentanoate 4,5-aminomutase, EC 5.4.3.8
   5-Aminolevulinate <=> L-Glutamate1-semialdehyde  (cytosol)

10. L-glutamate-semialdehyde: NADP+, EC 1.2.1.70
   NADPH + H+ + L-Glutamyl-tRNA-Glu <=> NADP + L-Glutamate1-semialdehyde + tRNA-Glu  (cytosol)

11. L-Glutamate:tRNA(Glu) ligase (AMP-forming), EC 6.1.1.17, 6.1.1.24
   ATP + L-Glutamate + H+ + tRNA-Glu => PPi + AMP + L-Glutamyl-tRNA-Glu  (cytosol)

12. Uroporphyrinogen I carboxy-lyase, EC 4.1.1.37
   4 H+ + UroporphyrinogenI <=> 4 CO2 + CoproporphyrinogenI  (cytosol)

13. sirohydrochlorin cobalt-lyase, EC 4.99.1.3
   Cobalt-precorrin 2 => 2 H+ + Co2+ + Sirohydrochlorin  (cytosol)

14. cobaltochelatase, EC 6.6.1.2
   H2O + ATP + Co2+ + Hydrogenobyrinate diamide <=> ADP + Phosphate + 2 H+ + Cob(II)yrinate diamide  (cytosol)

15. adenosylcobyric acid:(R)-1-aminopropan-2-ol ligase (ADP-forming), EC 6.3.1.10
   ADP + Phosphate + H+ + Adenosyl cobinamide => ATP + 1-Aminopropan-2-ol + Adenosylcobyric acid  (cytosol)

16. adenosylcobyric acid:(R)-1-aminopropan-2-yl phosphate ligase, EC 6.3.1.10
   ATP + (R)-1-Aminopropan-2-yl phosphate + Adenosylcobyric acid <=> ADP + Phosphate + 2 H+ + Adenosyl cobinamide phosphate  (cytosol)

Subsystem: Porphyrin and chlorophyll metabolism